One subsystem of Gut microbiome atlas model msp_1996, a genome-scale metabolic model of unclassified Candidatus Gastranaerophilales (metagenomic species pangenome msp_1996): 5 reactions.
The model file names no subsystems; reactions are grouped by the subsystem or pathway that their identifiers have in BiGG, VMH, KEGG or MetaCyc, so a group may be only a fragment of its pathway.

1. butyraldehyde:NAD+ oxidoreductase (CoA-acetylating), EC 1.2.1.10, 1.2.1.57
   NAD + CoA + Butanal → NADH + H+ + Butyryl-CoA  (cytosol)

2. 4-Hydroxybutanoate:NAD+ oxidoreductase, EC 1.1.1.61
   NADH + H+ + 4-Oxobutanoate → NAD + 4-Hydroxybutanoate  (cytosol)

3. 3-Butyn-1-al:NAD+ oxidoreductase, EC 1.2.1.3
   H2O + NAD + 3-Butyn-1-al → NADH + 2 H+ + 3-Butynoate  (cytosol)

4. 4-hydroxybutyryl-CoA dehydratase, EC 4.2.1.120
   4-Hydroxybutyryl-CoA ⇌ H2O + 3-Butenoyl-CoA  (cytosol)

5. Vinylacetyl-CoA delta3-delta2-isomerase, EC 5.3.3.3
   3-Butenoyl-CoA ⇌ Crotonyl-CoA  (cytosol)

Subsystem: Butanoate metabolism